# Alanine, aspartate and glutamate metabolism - Psychrobacillus glaciei
KEGG pathway psyo00250
Organism: Psychrobacillus glaciei (Prokaryotes > Bacteria > Bacilli > Psychrobacillus)
Projected from a reference pathway through KEGG orthologs, so not all of it need apply to this organism.
Class: Metabolism > Amino acid metabolism

Reactions
Succinate semialdehyde => Succinate. Succinate semialdehyde + NAD+ + H2O <=> Succinate + NADH + H+ (R00713, EC 1.2.1.16). Catalysed by succinate-semialdehyde dehydrogenase / glutarate-semialdehyde dehydrogenase: PB01_01795.
Succinate semialdehyde => Succinate. Succinate semialdehyde + NADP+ + H2O <=> Succinate + NADPH + H+ (R00714, EC 1.2.1.16, 1.2.1.79). Catalysed by succinate-semialdehyde dehydrogenase / glutarate-semialdehyde dehydrogenase: PB01_01795.
L-Glutamate <=> Ammonia + 2-Oxoglutarate. L-Glutamate + NAD+ + H2O <=> 2-Oxoglutarate + Ammonia + NADH + H+ (R00243, EC 1.4.1.2). Catalysed by glutamate dehydrogenase: PB01_13690.
L-Glutamate <=> Ammonia + 2-Oxoglutarate. L-Glutamate + NADP+ + H2O <=> 2-Oxoglutarate + Ammonia + NADPH + H+ (R00248, EC 1.4.1.4). Catalysed by glutamate dehydrogenase (NADP+): PB01_04445.
L-Glutamate => L-Glutamine. ATP + L-Glutamate + Ammonia <=> ADP + Orthophosphate + L-Glutamine (R00253, EC 6.3.1.2). Catalysed by glutamine synthetase: glnA (PB01_07145), glnA (PB01_09385).
L-Glutamine => Ammonia + L-Glutamate. L-Glutamine + H2O <=> L-Glutamate + Ammonia (R00256, EC 3.5.1.2, 6.3.5.5). Catalysed by glutaminase: PB01_14195; carbamoyl-phosphate synthase large subunit: PB01_05945; carbamoyl-phosphate synthase small subunit: PB01_05940; phosphoribosylformylglycinamidine synthase subunit PurQ / glutaminase: PB01_16570.
L-Glutamine => Carbamoyl phosphate. 2 ATP + L-Glutamine + HCO3- + H2O <=> 2 ADP + Orthophosphate + L-Glutamate + Carbamoyl phosphate (R00575, EC 6.3.5.5). Catalysed by carbamoyl-phosphate synthase large subunit: PB01_05945; carbamoyl-phosphate synthase small subunit: PB01_05940.
2-Oxoglutaramate => 2-Oxoglutarate. 2-Oxoglutaramate + H2O <=> 2-Oxoglutarate + Ammonia (R00269, EC 3.5.1.3). Catalysed by omega-amidase: PB01_08275.
L-Glutamine => D-Glucosamine 6-phosphate. L-Glutamine + D-Fructose 6-phosphate <=> L-Glutamate + D-Glucosamine 6-phosphate (R00768, EC 2.6.1.16). Catalysed by glutamine---fructose-6-phosphate transaminase (isomerizing): glmS (PB01_19495).
L-Glutamine => 5-Phosphoribosylamine. 5-Phosphoribosylamine + Diphosphate + L-Glutamate <=> L-Glutamine + 5-Phospho-alpha-D-ribose 1-diphosphate + H2O (R01072, EC 2.4.2.14). Catalysed by amidophosphoribosyltransferase: PB01_16560.
(S)-1-Pyrroline-5-carboxylate <=> L-Glutamate. (S)-1-Pyrroline-5-carboxylate + NAD+ + 2 H2O <=> L-Glutamate + NADH + H+ (R00707, EC 1.2.1.88). Catalysed by 1-pyrroline-5-carboxylate dehydrogenase: pruA (PB01_13700).
(S)-1-Pyrroline-5-carboxylate <=> L-Glutamate. (S)-1-Pyrroline-5-carboxylate + NADP+ + 2 H2O <=> L-Glutamate + NADPH + H+ (R00708, EC 1.2.1.88). Catalysed by 1-pyrroline-5-carboxylate dehydrogenase: pruA.
Pyruvate => L-Alanine. L-Alanine + NAD+ + H2O <=> Pyruvate + Ammonia + NADH + H+ (R00396, EC 1.4.1.1). Catalysed by alanine dehydrogenase: ald (PB01_13110).
2-Oxosuccinamate => Oxaloacetate. 2-Oxosuccinamate + H2O <=> Oxaloacetate + Ammonia (R00348, EC 3.5.1.3). Catalysed by omega-amidase: PB01_08275.
L-Aspartate => Oxaloacetate. L-Aspartate + H2O + Oxygen <=> Oxaloacetate + Ammonia + Hydrogen peroxide (R00357, EC 1.4.3.16). Catalysed by L-aspartate oxidase: PB01_00850.
L-Asparagine => L-Aspartate. L-Asparagine + H2O <=> L-Aspartate + Ammonia (R00485, EC 3.5.1.1). Catalysed by L-asparaginase: PB01_07465.
L-Aspartate => Fumarate. L-Aspartate <=> Fumarate + Ammonia (R00490, EC 4.3.1.1). Catalysed by aspartate ammonia-lyase: aspA (PB01_06370).
L-Aspartate <=> L-Asparagine. ATP + L-Aspartate + L-Glutamine + H2O <=> AMP + Diphosphate + L-Asparagine + L-Glutamate (R00578, EC 6.3.5.4). Catalysed by asparagine synthase (glutamine-hydrolysing): PB01_04640, asnB (PB01_09390).
L-Aspartate => N6-(1,2-Dicarboxyethyl)-AMP. GTP + IMP + L-Aspartate <=> GDP + Orthophosphate + N6-(1,2-Dicarboxyethyl)-AMP (R01135, EC 6.3.4.4). Catalysed by adenylosuccinate synthase: PB01_20710.
N6-(1,2-Dicarboxyethyl)-AMP => Fumarate. N6-(1,2-Dicarboxyethyl)-AMP <=> Fumarate + AMP (R01083, EC 4.3.2.2). Catalysed by adenylosuccinate lyase: PB01_16585.
L-Aspartate => N-Carbamoyl-L-aspartate. Carbamoyl phosphate + L-Aspartate <=> Orthophosphate + N-Carbamoyl-L-aspartate (R01397, EC 2.1.3.2). Catalysed by aspartate carbamoyltransferase catalytic subunit: PB01_05930.
L-Aspartate => N-(L-Arginino)succinate. ATP + L-Citrulline + L-Aspartate <=> AMP + Diphosphate + N-(L-Arginino)succinate (R01954, EC 6.3.4.5). Catalysed by argininosuccinate synthase: PB01_10145.
N-(L-Arginino)succinate => Fumarate. N-(L-Arginino)succinate <=> Fumarate + L-Arginine (R01086, EC 4.3.2.1). Catalysed by argininosuccinate lyase: argH (PB01_10140).

Compounds on the reference map, across all species
Ammonia; Pyruvate; L-Glutamate; 2-Oxoglutarate; Oxaloacetate; L-Alanine; Succinate; L-Aspartate; L-Glutamine; Fumarate; L-Asparagine; Citrate; Carbamoyl phosphate; Succinate semialdehyde; 4-Aminobutanoate; D-Glucosamine 6-phosphate; D-Aspartate; N-Carbamoyl-L-aspartate; 2-Oxoglutaramate; N-Acetyl-L-aspartate; 2-Oxosuccinamate; 5-Phosphoribosylamine; N-(L-Arginino)succinate; N6-(1,2-Dicarboxyethyl)-AMP; (S)-1-Pyrroline-5-carboxylate; N-Acetylaspartylglutamate; beta-Citryl-L-glutamate; N-Acetylaspartylglutamylglutamate

Related pathways
Glycolysis / Gluconeogenesis; Citrate cycle (TCA cycle); Arginine biosynthesis; Purine metabolism; Pyrimidine metabolism; Glycine, serine and threonine metabolism; Monobactam biosynthesis; Lysine biosynthesis; Arginine and proline metabolism; Histidine metabolism; beta-Alanine metabolism; Cyanoamino acid metabolism; D-Amino acid metabolism; Glutathione metabolism; Amino sugar and nucleotide sugar metabolism; Pyruvate metabolism; Glyoxylate and dicarboxylate metabolism; Butanoate metabolism; C5-Branched dibasic acid metabolism; Nicotinate and nicotinamide metabolism; Pantothenate and CoA biosynthesis; Porphyrin metabolism; Nitrogen metabolism
